PpGpp biosynthesis in Halopseudomonas laoshanensis

Class: Purine metabolism. Proteins placed by automatic annotation (unreviewed entries).

Sub-pathway: ppGpp from GDP
Step 1 of 1: guanosine-3',5'-bis(diphosphate) 3'-diphosphatase (EC 3.1.7.2). Genes: DT594_11670 (A0A7V7KVJ2)
  guanosine 3',5'-bis(diphosphate) + H2O = GDP + diphosphate + H(+) [RHEA:14253]
